EMBL GEMs Aurantimonas manganoxydans SI85 9A1: Reactions with no subsystem
Organism: Aurantimonas manganoxydans SI85 9A1
16 reactions and 14 genes.

1. L-alanine dehydrogenase (ALAD_syn), EC 1.4.1.1
   H+ + NADH + Ammonium + Pyruvate → L-Alanine + H2O + NAD+  (cytosol)
   Genes: WP_009210790.1

2. Biomass reaction (Growth)
   0.000215957 10-Formyltetrahydrofolate + 0.497466 L-Alanine + 0.000215957 S-Adenosyl-L-methionine + 0.286451 L-Arginine + 0.233442 L-Asparagine + 0.233442 L-Aspartate + 52.4155 ATP + 0.00504062 Calcium + 0.00504062 Chloride + 0.000557809 CoA + 9.68419e-05 Co2+ + 0.129292 CTP + 0.000686609 Cu2+ + 0.0886878 L-Cysteine + 0.0253397 DATP + 0.0261638 DCTP + 0.0261638 DGTP + 0.0253397 DTTP + 0.000215957 FAD + 0.00650293 Fe2+ + 0.00756142 Fe3+ + 0.254849 L-Glutamine + 0.254849 L-Glutamate + 0.59329 Glycine + 0.208303 GTP + 47.0666 H2O + 0.0917461 L-Histidine + 0.281354 L-Isoleucine + 0.189029 Potassium + 0.436303 L-Leucine + 0.332324 L-Lysine + 0.148832 L-Methionine + 0.00840103 Magnesium + 0.000215957 5,10-Methylenetetrahydrofolate + 0.000669178 Mn2+ + 9.68419e-05 Menaquinol 8 + 0.00177318 NAD+ + 0.000432883 NADP+ + 0.179414 L-Phenylalanine + 0.214074 L-Proline + 0.000215957 Pyridoxal 5'-phosphate + 0.000215957 Riboflavin + 0.208977 L-Serine + 0.004201 Sulfate + 0.000215957 5,6,7,8-Tetrahydrofolate + 0.000215957 Thiamine diphosphate + 0.245675 L-Threonine + 0.0550478 L-Tryptophan + 0.133541 L-Tyrosine + 0.0968419 Undecaprenyl-diphospho-N-acetylmuramoyl-(N-acetylglucosamine)-L-ala-D-glu-meso-2,6-diaminopimeloyl-D-ala-D-ala + 0.139553 UTP + 0.409798 L-Valine + 0.000330231 Zinc → 52.2462 ADP + 52.2462 H+ + 52.242 Phosphate + 0.749462 Diphosphate  (cytosol)

3. Alcohol dehydrogenase (ethanol, NADP) (ALCD2yi), EC 1.1.1.71
   Acetaldehyde + H+ + NADPH → Ethanol + NADP+  (cytosol)
   Genes: WP_040325686.1

4. Alcohol dehydrogenase (propanol) (ALCD3), EC 1.1.1.202
   NAD+ + 1-Propanol ⇌ H+ + NADH + Propanal  (cytosol)
   Genes: WP_009211218.1

5. Arsenate reductase (thioredoxin) (ASR2), EC 1.20.4.4
   Arsenate + Reduced thioredoxin → Arsenite + H2O + Oxidized thioredoxin  (cytosol)
   Genes: WP_009210982.1

6. 3 hydroxyacyl CoA dehydratase  3 hydroxydodecanoyl CoA (ECOAH5_2)
   (S)-3-Hydroxydodecanoyl-CoA ⇌ H2O + Trans Dodec 2 enoyl CoA  (cytosol)
   Genes: WP_009210684.1 or WP_040325745.1

7. NAD(P)H-flavin oxidoreductase (FLDO), EC 1.5.1.39
   Reduced FMN + NADP+ → FMN + H+ + NADPH  (cytosol)
   Genes: WP_009210984.1

8. Glutaredoxin reductase (GRXR), EC 1.8.4.2
   Glutaredoxin (oxidized) + 2 Reduced glutathione → Glutaredoxin (reduced) + Oxidized glutathione  (cytosol)
   Genes: WP_009209030.1 or WP_024349899.1

9. SCYSSL (SCYSSL_1)
   2 Reduced glutathione + S-Sulfo-L-cysteine ⇌ L-Cysteine + Oxidized glutathione + H+ + Sulfite  (cytosol)

10. 3 hydroxyacyl CoA dehydrogenase  acetoacetyl CoA (HACD1_2)
   Acetoacetyl-CoA + H+ + NADH ⇌ NAD+ + S 3 Hydroxybutyryl CoA  (cytosol)
   Genes: WP_040325917.1

11. 3 hydroxyacyl CoA dehydratase  3 hydroxybutanoyl CoA (ECOAH1_2)
   S 3 Hydroxybutyryl CoA ⇌ Crotonoyl-CoA + H2O  (cytosol)
   Genes: WP_009210684.1 or WP_040325745.1

12. Hydroxymethylglutaryl CoA synthase (ir) (HMGCOASi), EC 2.3.3.10
   Acetoacetyl-CoA + Acetyl-CoA + H2O → CoA + H+ + Hydroxymethylglutaryl CoA  (cytosol)

13. IMP cyclohydrolase (ICH), EC 3.5.4.10
   5-Formamido-1-(5-phospho-D-ribosyl)imidazole-4-carboxamide → H2O + IMP  (cytosol)
   Genes: WP_040326066.1

14. Phosphoglycerate kinase (PGK_1)
   3-Phospho-D-glyceroyl phosphate + ADP ⇌ 3-Phospho-D-glycerate + ATP  (cytosol)
   Genes: WP_040325174.1

15. Phosphoglycerate mutase (PGM_1), EC 5.4.2.12
   3-Phospho-D-glycerate ⇌ D-Glycerate 2-phosphate  (cytosol)
   Genes: WP_009210627.1

16. Xylose isomerase (XYLI2i), EC 5.3.1.5
   D-Fructose → D-Glucose  (cytosol)
   Genes: WP_009208137.1

Genes: WP_009210790.1, WP_040325686.1, WP_009211218.1, WP_009210982.1, WP_009210684.1, WP_040325745.1, WP_009210984.1, WP_009209030.1, WP_024349899.1, WP_040325917.1, WP_040326066.1, WP_040325174.1, WP_009210627.1, WP_009208137.1